Roseitalea-porphyridii (paromita98/RECONSTRUCTION-OF-GENOME-SCALE-METABOLIC-MODEL): genome-scale metabolic model of Roseitalea porphyridii
File Roseitalea-porphyridii.xml in the GitHub repository paromita98/RECONSTRUCTION-OF-GENOME-SCALE-METABOLIC-MODEL.
gapseq version: 1.4.0 27684cdd; Sequence DB md5sum: 954ab58 (2024-11-06, Bacteria)

The model has 2575 reactions, 2149 metabolites and 705 genes. Metabolites by compartment: cytosol 1981, extracellular space 163, periplasm 5.

Subsystems (reactions, genes):
- Reactions with no subsystem: 266, 95
- Exchange and demand reactions: 163, 0
- oleate beta-oxidation: 113, 10
- palmitate biosynthesis II (type II fatty acid synthase): 96, 13
- stearate biosynthesis II (bacteria and plants): 96, 13
- PWY-8279: 87, 12
- stearate biosynthesis IV: 82, 11
- fatty acid salvage: 81, 5
- phytol degradation: 80, 18
- anteiso-branched-chain fatty acid biosynthesis: 71, 17
- odd iso-branched-chain fatty acid biosynthesis: 71, 17
- even iso-branched-chain fatty acid biosynthesis: 71, 17
- 2-methyl-branched fatty acid beta-oxidation: 70, 8
- fatty acid beta-oxidation I: 67, 5
- valproate beta-oxidation: 66, 7
- mycolate biosynthesis: 66, 16
- fatty acid beta-oxidation II (peroxisome): 65, 6
- fatty acid beta-oxidation VI (peroxisome): 65, 6
- sphingosine and sphingosine-1-phosphate metabolism: 63, 22
- palmitoleate biosynthesis I (from (5Z)-dodec-5-enoate): 63, 13
- platensimycin biosynthesis: 62, 7
- fatty acid elongation -- saturated: 62, 11
- (5Z)-dodecenoate biosynthesis II: 62, 12
- benzoyl-CoA biosynthesis: 60, 5
- octane oxidation: 59, 17
- (8E,10E)-dodeca-8,10-dienol biosynthesis: 59, 6
- streptorubin B biosynthesis: 59, 11
- CARBOX-HYDROX-BUT-CYC: 58, 17
- 8-amino-7-oxononanoate biosynthesis I: 58, 14
- fatty acid alpha-oxidation II: 57, 16
- ceramide degradation by alpha-oxidation: 57, 16
- (5Z)-dodecenoate biosynthesis I: 57, 11
- gondoate biosynthesis (anaerobic): 57, 11
- oleate biosynthesis IV (anaerobic): 57, 11
- ceramide and sphingolipid recycling and degradation (yeast): 56, 16
- MUC-GLYCAN DEG: 54, 3
- heterolactic fermentation: 54, 12
- suberin monomers biosynthesis: 54, 2
- tetradecanoate biosynthesis (mitochondria): 54, 12
- cis-vaccenate biosynthesis: 52, 13
- CDP-diacylglycerol biosynthesis II: 51, 1
- CDP-diacylglycerol biosynthesis I: 51, 1
- pyrimidine deoxyribonucleotides de novo biosynthesis I: 50, 14
- pyrimidine deoxyribonucleotides de novo biosynthesis III: 48, 13
- octanoyl-[acyl-carrier protein] biosynthesis (mitochondria, yeast): 48, 10
- cutin biosynthesis: 47, 0
- stearate biosynthesis I (animals and fungi): 47, 0
- sporopollenin precursors biosynthesis: 47, 0
- L-tryptophan degradation V (side chain pathway): 46, 18
- docosahexaenoate biosynthesis III (6-desaturase, mammals): 46, 3
- (4Z,7Z,10Z,13Z,16Z)-docosapentaenoate biosynthesis (6-desaturase): 46, 3
- methyl ketone biosynthesis (engineered): 46, 6
- 4-hydroxybenzoate biosynthesis III (plants): 45, 5
- adipate biosynthesis: 44, 7
- adipate degradation: 44, 7
- 6-gingerol analog biosynthesis (engineered): 44, 3
- glycolysis I (from glucose 6-phosphate): 43, 10
- ethanol degradation II: 43, 24
- phenylacetate degradation I (aerobic): 43, 6
- glycolysis III (from glucose): 42, 9
- benzoyl-CoA degradation I (aerobic): 42, 5
- stearate biosynthesis III (fungi): 42, 11
- serotonin degradation: 41, 18
- noradrenaline and adrenaline degradation: 41, 18
- 8-amino-7-oxononanoate biosynthesis IV: 40, 9
- palmitate biosynthesis I (type I fatty acid synthase): 40, 13
- glycolysis II (from fructose 6-phosphate): 39, 9
- BIFIDOSHUNT2: 39, 12
- oleate biosynthesis I (plants): 39, 2
- Bifidobacterium shunt: 38, 12
- androstenedione degradation: 38, 3
- cholesterol degradation to androstenedione I (cholesterol oxidase): 38, 3
- cholesterol degradation to androstenedione II (cholesterol dehydrogenase): 38, 3
- androstenedione degradation II (anaerobic): 38, 3
- phosphatidate biosynthesis (yeast): 38, 1
- pyruvate fermentation to hexanol (engineered): 37, 8
- pyruvate fermentation to isobutanol (engineered): 36, 9
- pyrimidine deoxyribonucleotides de novo biosynthesis IV: 36, 13
- 3-hydroxypropanoate/4-hydroxybutanate cycle: 36, 25
- anandamide biosynthesis I: 36, 1
- pyrimidine deoxyribonucleotides biosynthesis from CTP: 35, 13
- 1,3-propanediol biosynthesis (engineered): 35, 4
- fatty acid biosynthesis initiation (type I): 35, 15
- Spodoptera littoralis pheromone biosynthesis: 35, 4
- long chain fatty acid ester synthesis (engineered): 34, 3
- glycolysis IV (plant cytosol): 34, 7
- L-glutamate degradation V (via hydroxyglutarate): 34, 10
- stachyose degradation: 34, 4
- formaldehyde assimilation II (assimilatory RuMP Cycle): 34, 4
- CDP-diacylglycerol biosynthesis III: 34, 1
- stigma estolide biosynthesis: 34, 0
- oleate biosynthesis III (cyanobacteria): 34, 0
- anandamide biosynthesis II: 34, 0
- palmitoyl ethanolamide biosynthesis: 34, 0
- diacylglycerol and triacylglycerol biosynthesis: 34, 0
- mitochondrial NADPH production (yeast): 33, 24
- long-chain fatty acid activation: 33, 0
- capsaicin biosynthesis: 33, 0
- wax esters biosynthesis II: 33, 0
- gamma-linolenate biosynthesis II (animals): 33, 0
- linoleate biosynthesis II (animals): 33, 0
- phosphatidylcholine acyl editing: 33, 0
- alkane biosynthesis II: 33, 0
- icosapentaenoate biosynthesis II (6-desaturase, mammals): 33, 0
- icosapentaenoate biosynthesis III (8-desaturase, mammals): 33, 0
- adenosine nucleotides degradation I: 32, 4
- methylaspartate cycle: 32, 14
- phosphatidylethanolamine biosynthesis I: 32, 1
- UTP and CTP dephosphorylation I: 31, 11
- pyrimidine deoxyribonucleotides de novo biosynthesis II: 31, 4
- dZTP biosynthesis: 31, 4
- L-isoleucine degradation I: 31, 5
- tunicamycin biosynthesis: 30, 2
- inosine 5'-phosphate degradation: 30, 5
- guanosine nucleotides degradation II: 30, 4
- guanosine nucleotides degradation I: 30, 3
- adenosine nucleotides degradation II: 30, 4
- pyruvate fermentation to butanol I: 30, 8
- (R)- and (S)-3-hydroxybutanoate biosynthesis (engineered): 30, 9
- melibiose degradation: 30, 1
- ethanol degradation IV: 29, 23
- guanosine nucleotides degradation III: 29, 5
- pyruvate fermentation to butanoate: 29, 9
- histamine degradation: 29, 16
- reductive TCA cycle I: 29, 9
- TCA cycle I (prokaryotic): 29, 8
- 10-cis-heptadecenoyl-CoA degradation (yeast): 29, 3
- 10-trans-heptadecenoyl-CoA degradation (reductase-dependent, yeast): 29, 3
- 9-cis, 11-trans-octadecadienoyl-CoA degradation (isomerase-dependent, yeast): 29, 3
- 4-oxopentanoate degradation: 29, 3
- unsaturated, even numbered fatty acid beta-oxidation: 29, 2
- propanoate fermentation to 2-methylbutanoate: 28, 1
- L-arabinose degradation II: 28, 2
- Rubisco shunt: 27, 6
- TCA cycle IV (2-oxoglutarate decarboxylase): 27, 16
- partial TCA cycle (obligate autotrophs): 27, 5
- TCA cycle VII (acetate-producers): 27, 5
- TCA cycle VI (Helicobacter): 27, 5
- formaldehyde assimilation III (dihydroxyacetone cycle): 27, 10
- ethanol degradation III: 26, 22
- TCA cycle V (2-oxoglutarate synthase): 26, 8
- jasmonic acid biosynthesis: 26, 3
- methylglyoxal degradation III: 26, 1
- D-galactose degradation IV: 26, 1
- detoxification of reactive carbonyls in chloroplasts: 26, 1
- D-arabinose degradation V: 26, 1
- Calvin-Benson-Bassham cycle: 25, 7
- glutaryl-CoA degradation: 25, 7
- pyruvate fermentation to butanol II (engineered): 25, 6
- aromatic biogenic amine degradation (bacteria): 25, 18
- gluconeogenesis III: 25, 10
- 3-methylbutanol biosynthesis (engineered): 25, 6
- PWY-8427: 25, 4
- petroselinate biosynthesis: 25, 10
- butanol and isobutanol biosynthesis (engineered): 24, 7
- peptidoglycan recycling I: 24, 7
- putrescine degradation III: 24, 16
- L-tryptophan degradation X (mammalian, via tryptamine): 24, 16
- dopamine degradation: 24, 16
- hypotaurine degradation: 24, 19
- limonene degradation IV (anaerobic): 24, 16
- reductive TCA cycle II: 24, 11
- TCA cycle III (animals): 24, 7
- L-phenylalanine degradation III: 24, 5
- fatty acid beta-oxidation (peroxisome, yeast): 24, 1
- L-isoleucine biosynthesis I (from threonine): 23, 9
- pyridine nucleotide cycling (plants): 23, 4
- gluconeogenesis I: 23, 15
- PWY-8404: 23, 7
- fatty acid alpha-oxidation I (plants): 23, 16
- alkane oxidation: 23, 16
- Entner-Doudoroff pathway III (semi-phosphorylative): 22, 4
- acetylene degradation: 22, 3
- pyruvate fermentation to ethanol III: 22, 2
- L-tyrosine degradation III: 22, 5
- L-isoleucine biosynthesis III: 21, 8
- L-valine biosynthesis: 21, 8
- glycolysis V (Pyrococcus): 21, 7
- 2-oxoisovalerate decarboxylation to isobutanoyl-CoA: 21, 13
- ethanolamine utilization: 21, 3
- 2-methylpropene degradation: 21, 6
- methyl tert-butyl ether degradation: 21, 6
- FOLATE-SYN-GS1: 21, 1
- L-valine degradation II: 21, 3
- L-leucine degradation III: 21, 3
- L-isoleucine degradation II: 21, 3
- L-valine degradation I: 21, 15
- plasmalogen biosynthesis I (aerobic): 21, 1
- adenine and adenosine salvage III: 20, 4
- Entner-Doudoroff pathway II (non-phosphorylative): 20, 3
- anaerobic energy metabolism (invertebrates, cytosol): 20, 7
- L-glutamine biosynthesis III: 20, 3
- TCA cycle II (plants and fungi): 20, 7
- L-methionine biosynthesis I: 20, 3
- homocysteine and cysteine interconversion: 20, 2
- ethylbenzene degradation (anaerobic): 20, 1
- bacterial bioluminescence: 20, 2
- tRNA charging: 20, 21
- L-isoleucine biosynthesis IV: 19, 11
- NAD/NADP-NADH/NADPH cytosolic interconversion (yeast): 19, 13
- guanosine ribonucleotides de novo biosynthesis: 19, 4
- guanine and guanosine salvage II: 19, 3
- purine nucleobases degradation II (anaerobic): 19, 5
- ethanol degradation I: 19, 2
- pyruvate fermentation to ethanol I: 19, 2
- L-phenylalanine degradation VI (Stickland reaction): 19, 5
- L-methionine biosynthesis II (plants): 19, 3
- 4-ethylphenol degradation (anaerobic): 19, 0
- sitosterol degradation to androstenedione: 19, 0
- 10-trans-heptadecenoyl-CoA degradation (MFE-dependent, yeast): 19, 0
- 2,5-xylenol and 3,5-xylenol degradation: 19, 10
- cob(II)yrinate a,c-diamide biosynthesis II (late cobalt incorporation): 19, 8
- L-methionine degradation III: 18, 5
- pyruvate fermentation to ethanol II: 18, 5
- guanine and guanosine salvage: 18, 4
- ethylmalonyl-CoA pathway: 18, 9
- L-lysine degradation V: 18, 4
- L-tyrosine degradation V (Stickland reaction): 18, 4
- PWY-8017-2: 18, 4
- phenylethanol biosynthesis: 18, 2
- salidroside biosynthesis: 18, 2
- (S)-propane-1,2-diol degradation: 18, 3
- m-cresol degradation: 18, 8
- glycogen degradation I: 17, 5
- NAD salvage pathway III (to nicotinamide riboside): 17, 2
- 3-hydroxypropanoate cycle: 17, 19
- UTP and CTP de novo biosynthesis: 17, 4
- adenosine deoxyribonucleotides de novo biosynthesis II: 17, 2
- guanosine deoxyribonucleotides de novo biosynthesis II: 17, 2
- guanosine deoxyribonucleotides de novo biosynthesis I: 17, 2
- adenosine deoxyribonucleotides de novo biosynthesis: 17, 2
- TCA cycle VIII (Chlamydia): 17, 11
- acetaldehyde biosynthesis I: 17, 2
- muropeptide degradation: 17, 3
- pentose phosphate pathway (non-oxidative branch) II: 17, 3
- 1,4-dichlorobenzene degradation: 17, 1
- phospholipid remodeling (phosphatidate, yeast): 17, 0
- palmitoleate biosynthesis III (cyanobacteria): 17, 0
- L-isoleucine biosynthesis II: 16, 10
- nucleoside and nucleotide degradation (archaea): 16, 2
- coumarin biosynthesis (via 2-coumarate): 16, 2
- cellulose degradation II (fungi): 16, 2
- firefly bioluminescence: 16, 2
- ppGpp biosynthesis: 16, 3
- (S)-lactate fermentation to propanoate, acetate and hydrogen: 16, 15
- type I lipoteichoic acid biosynthesis (S. aureus): 16, 1
- beta-alanine biosynthesis II: 16, 11
- folate transformations II: 16, 4
- purine ribonucleosides degradation: 16, 3
- xyloglucan degradation II (exoglucanase): 16, 2
- mandelate degradation I: 16, 15
- alpha-tomatine degradation: 15, 1
- linamarin degradation: 15, 1
- lotaustralin degradation: 15, 1
- linustatin bioactivation: 15, 1
- neolinustatin bioactivation: 15, 1
- pyrimidine deoxyribonucleotides dephosphorylation: 15, 1
- C4 photosynthetic carbon assimilation cycle, PEPCK type: 15, 12
- pyrimidine deoxyribonucleotide phosphorylation: 15, 3
- purine deoxyribonucleosides salvage: 15, 4
- adenine and adenosine salvage I: 15, 4
- incomplete reductive TCA cycle: 15, 8
- formaldehyde assimilation I (serine pathway): 15, 8
- seleno-amino acid biosynthesis (plants): 15, 5
- L-phenylalanine degradation IV (mammalian, via side chain): 15, 15
- propanoyl-CoA degradation II: 15, 7
- N10-formyl-tetrahydrofolate biosynthesis: 15, 3
- PWY-8440: 15, 2
- peptidoglycan recycling II: 14, 0
- aerobic respiration I (cytochrome c): 14, 13
- C4 photosynthetic carbon assimilation cycle, NAD-ME type: 14, 13
- CMP phosphorylation: 14, 3
- hypoglycin biosynthesis: 14, 2
- gallate degradation III (anaerobic): 14, 3
- PWY-8425: 14, 6
- PEPTIDOGLYCANSYN-PWY2: 14, 10
- 4-hydroxybenzoate biosynthesis I (eukaryotes): 14, 9
- pentose phosphate pathway (non-oxidative branch): 14, 3
- oleate biosynthesis II (animals and fungi): 14, 0
- 1,3-dimethylbenzene degradation to 3-methylbenzoate: 14, 14
- 1,4-dimethylbenzene degradation to 4-methylbenzoate: 14, 14
- 3-chlorotoluene degradation II: 14, 14
- salicin biosynthesis: 14, 14
- toluene degradation to benzoate: 14, 14
- ubiquinol-10 biosynthesis (eukaryotic): 14, 2
- starch degradation I: 13, 5
- NAD phosphorylation and dephosphorylation: 13, 3
- 2-oxoglutarate decarboxylation to succinyl-CoA: 13, 11
- pyridoxal 5'-phosphate biosynthesis I: 13, 4
- sucrose degradation II (sucrose synthase): 13, 3
- sucrose biosynthesis II: 13, 4
- glucose and glucose-1-phosphate degradation: 13, 2
- glyoxylate cycle: 13, 2
- PWY-8086-GS: 13, 14
- glutathione degradation (DUG pathway-yeast): 13, 4
- rosmarinic acid biosynthesis I: 13, 4
- tropane alkaloids biosynthesis: 13, 6
- sucrose degradation IV (sucrose phosphorylase): 13, 2
- methylerythritol phosphate pathway I: 13, 5
- methylerythritol phosphate pathway II: 13, 5
- xanthine and xanthosine salvage: 13, 4
- adenine and adenosine salvage V: 13, 2
- purine deoxyribonucleosides degradation II: 13, 2
- purine deoxyribonucleosides degradation I: 13, 2
- 3,5-dichlorocatechol degradation: 13, 1
- 4-chlorocatechol degradation: 13, 1
- 3-chlorocatechol degradation I (ortho): 13, 1
- 4,5-dichlorocatechol degradation: 13, 1
- 3,4,6-trichlorocatechol degradation: 13, 1
- 3-chlorocatechol degradation II (ortho): 13, 1
- 3,8-divinyl-chlorophyllide a biosynthesis III (aerobic, light independent): 13, 7
- ubiquinol-6 biosynthesis from 4-hydroxybenzoate (eukaryotic): 13, 2
- ubiquinol-8 biosynthesis (eukaryotic): 13, 2
- ubiquinol-9 biosynthesis (eukaryotic): 13, 2
- ubiquinol-7 biosynthesis (eukaryotic): 13, 2
- ubiquinol-6 biosynthesis from 4-aminobenzoate (yeast): 13, 2
- glycerol-3-phosphate to fumarate electron transfer: 13, 3
- spheroidene and spheroidenone biosynthesis: 13, 2
- aerobic respiration II (cytochrome c) (yeast): 12, 12
- L-citrulline biosynthesis: 12, 7
- sucrose degradation III (sucrose invertase): 12, 5
- UDP-N-acetyl-D-glucosamine biosynthesis II: 12, 4
- pyruvate fermentation to propanoate I: 12, 8
- leukotriene biosynthesis: 12, 1
- peptido-conjugates in tissue regeneration biosynthesis: 12, 1
- salinosporamide A biosynthesis: 12, 3
- fluoroacetate and fluorothreonine biosynthesis: 12, 8
- phenylpropanoid biosynthesis: 12, 3
- 3,8-divinyl-chlorophyllide a biosynthesis I (aerobic, light-dependent): 12, 5
- phytosterol biosynthesis (plants): 12, 4
- ubiquinol-7 biosynthesis (prokaryotic): 12, 2
- ubiquinol-9 biosynthesis (prokaryotic): 12, 2
- ubiquinol-10 biosynthesis (prokaryotic): 12, 2
- ubiquinol-8 biosynthesis (prokaryotic): 12, 2
- fatty acid biosynthesis initiation I: 12, 9
- pyruvate decarboxylation to acetyl CoA: 11, 13
- polyhydroxybutanoate biosynthesis: 11, 6
- L-arginine biosynthesis III (via N-acetyl-L-citrulline): 11, 7
- UDP-N-acetyl-D-galactosamine biosynthesis II: 11, 5
- UMP biosynthesis I: 11, 6
- UMP biosynthesis II: 11, 6
- sucrose degradation V (sucrose alpha-glucosidase): 11, 5
- uracil degradation I (reductive): 11, 4
- thymine degradation: 11, 4
- D-galacturonate degradation I: 11, 2
- pentose phosphate pathway (partial): 11, 2
- L-histidine biosynthesis: 11, 8
- L-leucine degradation I: 11, 11
- pregnenolone biosynthesis: 11, 0
- arsenic detoxification (mammals): 11, 2
- cob(II)yrinate a,c-diamide biosynthesis I (early cobalt insertion): 11, 2
- ergosterol biosynthesis I: 11, 3
- 24-epi-campesterol, fucosterol, and clionasterol biosynthesis (diatoms): 11, 3
- nitrate reduction X (dissimilatory, periplasmic): 11, 2
- flavin biosynthesis I (bacteria and plants): 10, 1
- NAD(P)/NADPH interconversion: 10, 6
- SO4ASSIM-PWY2: 10, 3
- adenine salvage: 10, 4
- glycine biosynthesis II: 10, 11
- glycine cleavage: 10, 11
- reductive glycine pathway of autotrophic CO2 fixation: 10, 9
- L-glutamate degradation XI (reductive Stickland reaction): 10, 4
- L-arginine biosynthesis II (acetyl cycle): 10, 7
- UDP-N-acetylmuramoyl-pentapeptide biosynthesis II (lysine-containing): 10, 7
- UDP-N-acetylmuramoyl-pentapeptide biosynthesis I (meso-diaminopimelate containing): 10, 8
- L-lysine biosynthesis I: 10, 9
- crotonyl-CoA/ethylmalonyl-CoA/hydroxybutyryl-CoA cycle (engineered): 10, 4
- acrylate degradation: 10, 6
- tetrahydrofolate biosynthesis: 10, 0
- dTMP de novo biosynthesis (mitochondrial): 10, 2
- L-leucine biosynthesis: 10, 5
- caffeine degradation III (bacteria, via demethylation): 10, 2
- theophylline degradation: 10, 2
- fatty acid beta-oxidation V (unsaturated, odd number, di-isomerase-dependent): 10, 3
- oleate beta-oxidation (isomerase-dependent, yeast): 10, 3
- bile acids 3-O-epimerization: 10, 0
- vitamin K-epoxide cycle: 10, 1
- MQL6-NADH-OXIDO: 10, 1
- peptidoglycan maturation (meso-diaminopimelate containing): 10, 1
- flavin biosynthesis III (fungi): 9, 1
- glyoxylate assimilation: 9, 14
- NAD de novo biosynthesis I (from aspartate): 9, 4
- pyridoxal 5'-phosphate salvage I: 9, 1
- pyridoxal 5'-phosphate salvage II (plants): 9, 1
- 4-amino-2-methyl-5-diphosphomethylpyrimidine biosynthesis II: 9, 1
- L-proline biosynthesis I: 9, 2
- L-Ndelta-acetylornithine biosynthesis: 9, 6
- L-arginine degradation I (arginase pathway): 9, 4
- UDP-N-acetyl-D-glucosamine biosynthesis I: 9, 3
- L-lysine degradation X: 9, 24
- L-arginine degradation VI (arginase 2 pathway): 9, 0
- photorespiration II: 9, 6
- PWY-8187: 9, 0
- L-tryptophan degradation IV (via indole-3-lactate): 9, 2
- starch biosynthesis: 9, 2
- sorbitol biosynthesis II: 9, 0
- folate transformations I: 9, 3
- glycerophosphodiester degradation: 9, 2
- inosine-5'-phosphate biosynthesis I: 9, 4
- LNT-DEGRADATION: 9, 19
- L-lysine degradation II (L-pipecolate pathway): 9, 3
- D-phenylglycine degradation: 9, 13
- 4-coumarate degradation (aerobic): 9, 4
- 4-coumarate degradation (anaerobic): 9, 4
- pyrimidine deoxyribonucleosides degradation: 9, 2
- di-trans,poly-cis-undecaprenyl phosphate biosynthesis: 9, 2
- PWY66-429: 9, 7
- aerobic respiration III (alternative oxidase pathway): 9, 7
- pyruvate fermentation to (R)-acetoin I: 8, 7
- pyruvate fermentation to (S)-acetoin: 8, 3
- chitin degradation II (Vibrio): 8, 0
- chitin degradation III (Serratia): 8, 0
- Fe(II) oxidation: 8, 11
- EXC-STARCH-N27: 8, 33
- NAD phosphorylation and transhydrogenation: 8, 3
- glycine betaine degradation I: 8, 4
- 4-aminobutanoate degradation V: 8, 8
- L-proline degradation I: 8, 4
- D-galactose degradation I (Leloir pathway): 8, 3
- trehalose degradation V: 8, 2
- GDP-glucose biosynthesis: 8, 2
- glycogen degradation II: 8, 2
- purine nucleobases degradation I (anaerobic): 8, 4
- L-aspartate degradation II: 8, 5
- L-glutamate degradation II: 8, 5
- sulfolactate degradation III: 8, 4
- coenzyme M biosynthesis II: 8, 4
- L-lysine biosynthesis II: 8, 7
- L-lysine biosynthesis VI: 8, 6
- L-lysine degradation I: 8, 22
- glutathione-mediated detoxification I: 8, 3
- glutathione-mediated detoxification II: 8, 3
- felinine and 3-methyl-3-sulfanylbutan-1-ol biosynthesis: 8, 3
- UMP biosynthesis III: 8, 5
- photorespiration III: 8, 5
- UDP-N-acetylmuramoyl-pentapeptide biosynthesis III (meso-diaminopimelate containing): 8, 7
- L-proline biosynthesis III: 8, 0
- TRPSYN-PWY2: 8, 6
- L-tyrosine degradation I: 8, 5
- naringenin biosynthesis (engineered): 8, 3
- coumarins biosynthesis (engineered): 8, 3
- GDP-mannose biosynthesis: 8, 2
- formaldehyde oxidation I: 8, 2
- glycerol-3-phosphate shuttle: 8, 2
- glycerol degradation I: 8, 2
- glycogen biosynthesis III (from alpha-maltose 1-phosphate): 8, 4
- inosine-5'-phosphate biosynthesis III: 8, 4
- PWY-8448: 8, 0
- PHLOROGLUCINOL-DEG-PWY: 8, 0
- trans-caffeate degradation (aerobic): 8, 3
- salicortin biosynthesis: 8, 1
- FUCDEGRA-NP: 8, 0
- cholesterol biosynthesis (plants, early side-chain reductase): 8, 1
- cholesterol biosynthesis (algae, late side-chain reductase): 8, 1
- cholesterol biosynthesis (diatoms): 8, 1
- iso-bile acids biosynthesis I: 8, 0
- ISOBILE-BIOSYN: 8, 0
- adenosylcobinamide-GDP biosynthesis from cobyrinate a,c-diamide: 8, 2
- myxol-2' fucoside biosynthesis: 8, 1
- spirilloxanthin and 2,2'-diketo-spirilloxanthin biosynthesis: 8, 1
- okenone biosynthesis: 8, 1
- lauryl-hydroxychlorobactene glucoside biosynthesis: 8, 1
- flexixanthin biosynthesis: 8, 1
- (aminomethyl)phosphonate degradation: 7, 3
- glyphosate degradation III: 7, 3
- pyruvate fermentation to (R)-acetoin II: 7, 3
- flavin biosynthesis II (archaea): 7, 1
- succinate to chytochrome c oxidase via cytochrome c6: 7, 7
- succinate to cytochrome c oxidase via plastocyanin: 7, 7
- UTP and CTP dephosphorylation II: 7, 10
- NAD salvage pathway II (PNC IV cycle): 7, 2
- lactate fermentation to acetate, CO2 and hydrogen (Desulfovibrionales): 7, 4
- methylglyoxal degradation VI: 7, 11
- L-rhamnose degradation II: 7, 9
- L-isoleucine biosynthesis V: 7, 7
- ethylene biosynthesis II (microbes): 7, 4
- D-xylose degradation I: 7, 2
- L-aspartate degradation I: 7, 4
- L-aspartate biosynthesis: 7, 4
- (R)-cysteate degradation: 7, 4
- 2-methylcitrate cycle I: 7, 4
- 2-methylcitrate cycle II: 7, 4
- D-xylose degradation IV: 7, 2
- L-arabinose degradation IV: 7, 4
- THRBIOSYN-GS: 7, 5
- PWY1ZNC-1: 7, 3
- L-ascorbate biosynthesis IV (animals, D-glucuronate pathway): 7, 1
- L-tryptophan biosynthesis: 7, 6
- benzoate biosynthesis II (CoA-independent, non-beta-oxidative): 7, 13
- avenanthramide biosynthesis: 7, 2
- glucosinolate biosynthesis from homomethionine: 7, 2
- glucosinolate biosynthesis from phenylalanine: 7, 2
- glucosinolate biosynthesis from tryptophan: 7, 2
- glucosinolate biosynthesis from tyrosine: 7, 2
- S-(6-hydroxy-4-methylhexan-4-yl)-L-cysteinylglycine degradation: 7, 2
- glucosinolate biosynthesis from dihomomethionine: 7, 2
- glucosinolate biosynthesis from trihomomethionine: 7, 2
- glucosinolate biosynthesis from tetrahomomethionine: 7, 2
- glucosinolate biosynthesis from pentahomomethionine: 7, 2
- glucosinolate biosynthesis from hexahomomethionine: 7, 2
- phenol degradation I (aerobic): 7, 1
- chlorinated phenols degradation: 7, 1
- catechol degradation to 2-hydroxypentadienoate II: 7, 5
- glucosylglycerol biosynthesis: 7, 2
- folate polyglutamylation: 7, 2
- LWP-GS: 7, 3
- CDP-6-deoxy-D-gulose biosynthesis: 7, 3
- D-fructuronate degradation: 7, 4
- beta-alanine biosynthesis I: 7, 12
- 4-hydroxymandelate degradation: 7, 8
- methylsalicylate degradation: 7, 0
- methyl indole-3-acetate interconversion: 7, 0
- retinol biosynthesis: 7, 0
- heme b biosynthesis I (aerobic): 7, 2
- adenosylcobinamide-GDP salvage from cobinamide I: 7, 0
- adenosylcobinamideGDP salvage from cobinamide II: 7, 1
- glycerol-3-phosphate to cytochrome bo oxidase electron transfer: 7, 1
- nitrate reduction IX (dissimilatory): 7, 1
- glycerol-3-phosphate to hydrogen peroxide electron transport: 7, 1
- hydrogen production VI: 7, 2
- glycolate and glyoxylate degradation I: 6, 4
- NAD salvage pathway I (PNC VI cycle): 6, 2
- PWY-8148: 6, 1
- nitric oxide biosynthesis II (mammals): 6, 2
- C4 photosynthetic carbon assimilation cycle, NADP-ME type: 6, 7
- reductive acetyl coenzyme A pathway I (homoacetogenic bacteria): 6, 3
- NAD de novo biosynthesis IV (anaerobic): 6, 2
- NAD de novo biosynthesis III: 6, 2
- adenine and adenosine salvage II: 6, 3
- chitin degradation to ethanol: 6, 11
- 2'-deoxy-alpha-D-ribose 1-phosphate degradation: 6, 1
- L-ornithine biosynthesis I: 6, 3
- D-galacturonate degradation II: 6, 10
- D-glucuronate degradation II: 6, 10
- UDP-alpha-D-glucose biosynthesis I: 6, 2
- 6-hydroxymethyl-dihydropterin diphosphate biosynthesis I: 6, 1
- drosopterin and aurodrosopterin biosynthesis: 6, 2
- L-lysine biosynthesis III: 6, 5
- L-cysteine biosynthesis I: 6, 3
- photorespiration: 6, 3
- S-methyl-5-thio-alpha-D-ribose 1-phosphate degradation III: 6, 3
- L-phenylalanine degradation II (anaerobic): 6, 13
- L-phenylalanine biosynthesis I: 6, 5
- L-phenylalanine biosynthesis III (cytosolic, plants): 6, 6
- UDP-N-acetyl-D-galactosamine biosynthesis III: 6, 1
- 1,5-anhydrofructose degradation: 6, 1
- L-cysteine biosynthesis III (from L-homocysteine): 6, 1
- catechol degradation to 2-hydroxypentadienoate I: 6, 0
- 2-nitrotoluene degradation: 6, 0
- toluene degradation to 2-hydroxypentadienoate I (via o-cresol): 6, 0
- toluene degradation II (aerobic) (via 4-methylcatechol): 6, 0
- toluene degradation to 2-hydroxypentadienoate (via toluene-cis-diol): 6, 0
- streptomycin biosynthesis: 6, 2
- 4-deoxy-L-threo-hex-4-enopyranuronate degradation: 6, 2
- 3,6-anhydro-alpha-L-galactopyranose degradation: 6, 2
- biotin-carboxyl carrier protein assembly: 6, 6
- IMPSYN-HIGH-HCO3: 6, 4
- succinate fermentation to butanoate: 6, 2
- N-acetylneuraminate and N-acetylmannosamine degradation II: 6, 0
- 4-chlorobenzoate degradation: 6, 1
- ethylene glycol degradation: 6, 9
- glucose degradation (oxidative): 6, 1
- L-ascorbate biosynthesis VI (engineered pathway): 6, 1
- capsiconiate biosynthesis: 6, 1
- flavonoid biosynthesis: 6, 2
- xanthohumol biosynthesis: 6, 2
- chlorogenic acid biosynthesis I: 6, 2
- chlorogenic acid biosynthesis II: 6, 2
- phaselate biosynthesis: 6, 2
- curcuminoid biosynthesis: 6, 2
- caffeoylglucarate biosynthesis: 6, 2
- umbelliferone biosynthesis: 6, 2
- hydroxycinnamate sugar acid ester biosynthesis: 6, 2
- Amaryllidacea alkaloids biosynthesis: 6, 2
- flavonoid di-C-glucosylation: 6, 2
- chorismate biosynthesis from 3-dehydroquinate: 6, 3
- estradiol biosynthesis I (via estrone): 6, 1
- 3,8-divinyl-chlorophyllide a biosynthesis II (anaerobic): 6, 5
- adenosylcobalamin biosynthesis from adenosylcobinamide-GDP I: 6, 0
- adeninyl adenosylcobamide biosynthesis from adenosylcobinamide-GDP: 6, 0
- 2-methyladeninyl adenosylcobamide biosynthesis from adenosylcobinamide-GDP: 6, 0
- 5-methoxy-6-methylbenzimidazolyl adenosylcobamide biosynthesis from adenosylcobinamide-GDP: 6, 0
- 5-methoxybenzimidazolyl adenosylcobamide biosynthesis from adenosylcobinamide-GDP: 6, 0
- 5-methylbenzimidazolyl adenosylcobamide biosynthesis from adenosylcobinamide-GDP: 6, 0
- 5-hydroxybenzimidazolyl adenosylcobamide biosynthesis from adenosylcobinamide-GDP: 6, 0
- benzimidazolyl adenosylcobamide biosynthesis from adenosylcobinamide-GDP: 6, 0
- lipid IVA biosynthesis: 6, 3
- lipid IVA biosynthesis (Vibrio cholerae serogroup O1 El Tor): 6, 3
- lipid IVA biosynthesis (P. putida): 6, 3
- lipid IVA biosynthesis (P. gingivalis): 6, 3
- lipid IVA biosynthesis (generic): 6, 3
- lipid IVA biosynthesis (H. pylori): 6, 3
- acyl-[acyl-carrier protein] thioesterase pathway: 6, 2
- palmitoleate biosynthesis II (plants and bacteria): 6, 2
- mycobacterial sulfolipid biosynthesis: 6, 2
- succinate to cytochrome bo oxidase electron transfer: 6, 2
- NADH to fumarate electron transfer: 6, 2
- succinate to cytochrome bd oxidase electron transfer: 6, 2
- hydrogen to fumarate electron transfer: 6, 2
- succinate to plastoquinol oxidase: 6, 2
- tetrapyrrole biosynthesis II (from glycine): 5, 4
- phosphate acquisition: 5, 0
- adenosine ribonucleotides de novo biosynthesis: 5, 3
- coenzyme A biosynthesis I (prokaryotic): 5, 2
- NAD biosynthesis from 2-amino-3-carboxymuconate semialdehyde: 5, 1
- urea cycle: 5, 3
- L-carnitine degradation III: 5, 14
- L-threonine degradation V: 5, 4
- glycine betaine degradation III: 5, 1
- L-lysine fermentation to acetate and butanoate: 5, 6
- cis-genanyl-CoA degradation: 5, 8
- pyruvate fermentation to acetone: 5, 3
- ketogenesis: 5, 4
- isopropanol biosynthesis (engineered): 5, 3
- L-ornithine biosynthesis II: 5, 2
- ammonia assimilation cycle III: 5, 3
- L-asparagine biosynthesis III (tRNA-dependent): 5, 4
- trehalose degradation I (low osmolarity): 5, 4
- nicotine biosynthesis: 5, 3
- thiazole component of thiamine diphosphate biosynthesis II: 5, 3
- tetrahydromonapterin biosynthesis: 5, 1
- erythro-tetrahydrobiopterin biosynthesis I: 5, 1
- preQ0 biosynthesis: 5, 1
- threo-tetrahydrobiopterin biosynthesis: 5, 1
- 6-hydroxymethyl-dihydropterin diphosphate biosynthesis IV (Plasmodium): 5, 1
- toxoflavin biosynthesis: 5, 1
- L-histidine degradation II: 5, 4
- assimilatory sulfate reduction III: 5, 2
- L-arginine biosynthesis IV (archaebacteria): 5, 4
- ARGSYN-SUCC-PWY: 5, 5
- L-serine biosynthesis I: 5, 1
- S-methyl-5-thio-alpha-D-ribose 1-phosphate degradation II: 5, 3
- L-phenylalanine biosynthesis II: 5, 5
- L-histidine degradation V: 5, 4
- beta-alanine degradation II: 5, 4
- 1,2-dichloroethane degradation: 5, 10
- 4-aminobutanoate degradation III: 5, 19
- D-sorbitol degradation I: 5, 0
- mannitol cycle: 5, 1
- putrescine degradation I: 5, 17
- acrylate degradation II: 5, 6
- 1,2-propanediol biosynthesis from lactate (engineered): 5, 0
- dTDP-L-rhamnose biosynthesis: 5, 1
- glycogen biosynthesis I (from ADP-D-Glucose): 5, 1
- starch degradation III: 5, 1
- starch degradation V: 5, 1
- pyrimidine ribonucleosides salvage III: 5, 2
- diethylphosphate degradation: 5, 0
- glycerol degradation III: 5, 1
- Entner-Doudoroff shunt: 5, 2
- 5-aminoimidazole ribonucleotide biosynthesis I: 5, 5
- inosine-5'-phosphate biosynthesis II: 5, 3
- mono-trans, poly-cis decaprenyl phosphate biosynthesis: 5, 0
- N-methyl-Δ1-pyrrolinium cation biosynthesis: 5, 0
- L-histidine degradation III: 5, 4
- rosmarinic acid biosynthesis II: 5, 5
- 5'-deoxyadenosine degradation I: 5, 1
- 4-nitrotoluene degradation I: 5, 17
- p-cymene degradation to p-cumate: 5, 17
- (-)-dehydrodiconiferyl alcohol degradation: 5, 17
- PWY-8142: 5, 0
- pyrimidine deoxyribonucleosides salvage: 5, 2
- 4-sulfocatechol degradation: 5, 2
- chlorophyll a biosynthesis II: 5, 1
- allantoin degradation to ureidoglycolate II (ammonia producing): 5, 2
- siroheme biosynthesis: 5, 1
- resorcinol degradation: 5, 2
- 4-nitrophenol degradation I: 5, 10
- 4-nitrophenol degradation II: 5, 2
- 2,4,5-trichlorophenoxyacetate degradation: 5, 2
- 4-aminophenol degradation: 5, 2
- gamma-resorcylate degradation II: 5, 2
- gamma-resorcylate degradation I: 5, 2
- pinoresinol degradation: 5, 2
- L-rhamnose degradation III: 5, 0
- fatty acid beta-oxidation III (unsaturated, odd number): 5, 2
- oleate beta-oxidation (thioesterase-dependent, yeast): 5, 2
- oleate beta-oxidation (reductase-dependent, yeast): 5, 2
- 5'-deoxyadenosine degradation II: 5, 2
- lipid IVA biosynthesis (2,3-diamino-2,3-dideoxy-D-glucopyranose-containing): 5, 2
- atrazine degradation I (aerobic): 5, 1
- chlorophyll cycle: 5, 0
- mycobactin biosynthesis: 5, 3
- hydrogen production III: 5, 2
- hydrogen production VIII: 5, 2
- cyclopropane fatty acid (CFA) biosynthesis: 5, 2
- sterculate biosynthesis: 5, 2
- superoxide radicals degradation: 4, 1
- methanol oxidation to formaldehyde IV: 4, 1
- tetrapyrrole biosynthesis I (from glutamate): 4, 5
- choline degradation II: 4, 1
- PWY1: 4, 8
- poly(ribitol phosphate) wall teichoic acid biosynthesis I (B. subtilis): 4, 10
- poly(ribitol phosphate) wall teichoic acid biosynthesis II (S. aureus): 4, 10
- poly(3-O-beta-D-glucopyranosyl-N-acetylgalactosamine 1-phosphate) wall teichoic acid biosynthesis: 4, 10
- poly(glycerol phosphate) wall teichoic acid biosynthesis: 4, 10
- ascorbate recycling (cytosolic): 4, 2